Pathway: Human papillomavirus infection - Symphalangus syndactylus (siamang)
KEGG pathway ssyn05165
Organism: Symphalangus syndactylus (siamang) (Eukaryotes > Animals > Mammals > Primates)
The steps and any description are KEGG's general ones. This genome's genes are matched to them by orthology.
Class: Human Diseases > Infectious disease: viral

Human papillomavirus (HPV) is a non-enveloped, double-stranded DNA virus. HPV infect mucoal and cutaneous epithelium resulting in several types of pathologies, most notably, cervical cancer. All types of HPV share a common genomic structure and encode eight proteins: E1, E2, E4, E5, E6, and E7 (early) and L1 and L2 (late). It has been demonstrated that E1 and E2 are involved in viral transcription and replication. The functions of the E4 protein is not yet fully understood. E5, E6, and E7 act as oncoproteins. E5 inhibits the V-ATPase, prolonging EGFR signaling and thereby promoting cell proliferation. The expression of E6 and E7 not only inhibits the tumor suppressors p53 and Rb, but also alters additional signalling pathways. Among these pathways, PI3K/Akt signalling cascade plays a very important role in HPV-induced carcinogenesis. The L1 and L2 proteins form icosahedral capsids for progeny virion generation.

Interactions and regulation (reference wiring, genes placed by orthology):
- Key: -> activation, -| inhibition, => induced expression, =| repressed expression, --- binding, -+- dissociation, ..> indirect effect, -/- lost interaction, ... state change.
- WNT1 group (WNT1, WNT2, WNT2B, WNT3A, WNT3, WNT4, WNT5A, WNT5B, WNT6, WNT7B, WNT7A, WNT9A, WNT9B, WNT10A, WNT10B, WNT11, WNT16) -> FZD1 group (FZD1, FZD7, FZD2, FZD3, FZD4, FZD8, FZD5, FZD6, FZD10, FZD9)
- FZD1 group -> DVL2/DVL1/DVL3
- DVL2/DVL1/DVL3 -| GSK3B
- the complex of GSK3B + AXIN1/AXIN2 + APC2/APC -| CTNNB1
- the complex of PARD6B/PARD6G/PARD6A + PRKCI/PRKCZ + CDC42 + PARD3 --- the complex of MAGI1 + PTEN/129463013 [PTEN]
- UBE3A -| the complex of PATJ + PALS1; the complex of MAGI1 + PTEN/129463013 [PTEN]; the complex of SCRIB + DLG1/DLG2/DLG3 + LLGL1/LLGL2
- TLR3 -> TICAM1/129458821 [TRIF]
- TICAM1/129458821 [TRIF] -> TRAF3
- TRAF3 -> the complex of IKBKE + TBK1
- the complex of IKBKE + TBK1 -> IRF3
- IRF3 => IFNB1
- UBE3A -> CTNNB1
- CTNNB1 --- TERT
- TERT --- TCF7/TCF7L1/TCF7L2
- CREBBP/EP300 -> TP53
- TADA3 -> TP53
- VWF group (VWF, THBS1, COMP, THBS2, THBS4, THBS3, FN1, COL1A1, COL1A2, COL2A1, COL4A2, COL4A1, COL4A6, COL4A5, COL4A4, COL4A3, COL6A1, COL6A2, COL6A3, COL6A6, COL6A5, COL9A2, COL9A1, COL9A3, LAMA1, LAMA2, LAMA3, LAMA5, LAMA4, LAMB1, LAMB2, LAMB3, LAMB4, LAMC1, LAMC2, LAMC3, CHAD, RELN, SPP1, VTN, TNR, TNXB, TNC, TNN, IBSP, 129491657 [COL6A], 129470517 [CHAD], 129469061 [TN]) -> the complex of ITGA1 group (ITGA1, ITGA2, ITGA2B, ITGA3, ITGA4, ITGA5, ITGA6, ITGA7, ITGA8, ITGA9, ITGA10, ITGA11, ITGAV) + ITGB1 group (ITGB1, ITGB3, ITGB4, ITGB5, ITGB6, ITGB7, ITGB8) + PTK2
- TRADD -> FADD
- FADD -> CASP8
- CASP8 -> CASP3
- PTK2 -> PXN
- PTEN/129463013 [PTEN] -| Phosphatidylinositol-3,4,5-trisphosphate
- Phosphatidylinositol-3,4,5-trisphosphate -> AKT3/AKT2/AKT1
- AKT3/AKT2/AKT1 -| the complex of TSC1 + TSC2; FOXO1
- AKT3/AKT2/AKT1 -| BAD; GSK3B (phosphorylation)
- AKT3/AKT2/AKT1 -> IKBKG/CHUK/IKBKB; MDM2 (phosphorylation)
- AKT3/AKT2/AKT1 -> VEGFA (indirect effect)
- the complex of TSC1 + TSC2 -| RHEB
- RHEB -> MTOR
- MTOR -> RPS6KB1/RPS6KB2 (phosphorylation)
- MTOR -| EIF4EBP1 (phosphorylation)
- IKBKG/CHUK/IKBKB -> NFKB1/RELA (indirect effect)
- GSK3B -| CCND1 (phosphorylation)
- FOXO1 => CDKN1B; CDKN1A
- CDKN1A -| the complex of CDK2 + CCNE1/CCNE2
- the complex of CDK2 + CCNE1/CCNE2 -> RB1/RBL1/RBL2
- RB1/RBL1/RBL2 -+- E2F1
- E2F1 => CCNA1/CCNA2; CCNE1/CCNE2
- CDKN1B -| the complex of CDK4/CDK6 + CCND1/CCND2/CCND3; the complex of CDK2 + CCNE1/CCNE2
- the complex of CDK4/CDK6 + CCND1/CCND2/CCND3 -> RB1/RBL1/RBL2
- MDM2 -| TP53
- UBE3A -| the complex of TSC1 + TSC2 (phosphorylation)
- PPP2CB group (PPP2CB, PPP2CA, PPP2R1A, PPP2R1B, PPP2R2D, PPP2R2C, PPP2R2B, PPP2R2A, PPP2R3C, PPP2R3A, PPP2R5A, PPP2R5B, PPP2R5D, PPP2R5C, PPP2R5E, 129475538 [PPP2R3]) -| AKT3/AKT2/AKT1
- UBE3A -| TP53
- TP53 => CDKN1B; CDKN1A
- PSMC1 -> RB1/RBL1/RBL2
- PDGFRB -> PIK3CD group (PIK3CD, PIK3CB, PIK3CA, PIK3R2, PIK3R1, PIK3R3); GRB2
- PIK3CD group -> Phosphatidylinositol-3,4,5-trisphosphate
- GRB2 -> SOS1/SOS2
- SOS1/SOS2 -> HRAS/KRAS/NRAS
- HRAS/KRAS/NRAS -> RAF1
- RAF1 -> MAP2K1/MAP2K2 (phosphorylation)
- MAP2K1/MAP2K2 -> MAPK1/MAPK3 (phosphorylation)
- EGF -> EGFR
- EGFR -> GRB2
- EGFR => PTGS2
- EGFR -> PIK3CD group (indirect effect)
- PTGS2 -> Prostaglandin E2
- ATP6V1A group (ATP6V1A, ATP6V1B1, ATP6V1B2, ATP6V1C2, ATP6V1C1, ATP6V1D, ATP6V1E2, ATP6V1E1, ATP6V1F, ATP6V1G3, ATP6V1G2, ATP6V1G1, ATP6V1H, ATP6V0A2, ATP6V0A1, TCIRG1, ATP6V0A4, ATP6V0D2, ATP6V0D1, ATP6V0E1, ATP6V0C, ATP6V0B, ATP6AP1, 129491922 [ATPeV1F], 129460806 [ATPeV1G], 129487570 [ATPeV1G], 129468952 [ATPeV0E], 129491282 [ATPeV0E], 129473491 [ATPeV0C]) -| EGFR
- UBE3A -| NFX1
- NFX1 =| TERT
- HDAC1/HDAC2 -| IRF1
- IRF1 => IFNB1
- Prostaglandin E2 -> PTGER4
- PTGER4 -> GNAS/129474810 [GNAS]
- GNAS/129474810 [GNAS] -> 3',5'-Cyclic AMP (indirect effect)
- 3',5'-Cyclic AMP -> PRKACA/PRKACG/PRKACB
- PRKACA/PRKACG/PRKACB -> CREB1 group (CREB1, CREB3L3, CREB3L1, CREB3L2, CREB3, CREB3L4, CREB5)
- PRKACA/PRKACG/PRKACB -| BAX (phosphorylation)
- CREB1 group => PTGER4
- IFNA6 group (IFNA6, IFNB1, 129490328 [IFNA], 129490329 [IFNA], 129490331 [IFNA], 129490333 [IFNA], 129490334 [IFNA], 129490335 [IFNA], 129490336 [IFNA], 129490337 [IFNA], 129490338 [IFNA], 129490339 [IFNA]) -> the complex of IFNAR1 + IFNAR2
- the complex of IFNAR1 + IFNAR2 -> STAT2
- the complex of IFNAR1 + IFNAR2 --- JAK1; TYK2
- STAT2 --- STAT1
- STAT1 --- STAT2
- IRF9 --- the complex of STAT1 + STAT2
- the complex of STAT1 + STAT2 => EIF2AK2; MX2/MX1; ISG15
- JAG1 -> NOTCH1 group (NOTCH1, NOTCH2, NOTCH3, NOTCH4)
- RFNG/MFNG/LFNG -| NOTCH1 group
- the complex of NFX1 + PSEN1 => NOTCH1 group (indirect effect)
- the complex of NOTCH1 group + RBPJ/RBPJL => HES1 group (HES1, HES7, HES2, HES6, HES5); HEYL/HEY2/HEY1

Genes:
- WNT2 (129484925): wingless-type MMTV integration site family, member 2 [K00182]
- WNT2B (134734160): wingless-type MMTV integration site family, member 2 [K00182]
- WNT3A (129458642): protein Wnt-3a [K00312]
- WNT3 (129470225): proto-oncogene Wnt-3 [K00312]
- WNT4 (129471882): wingless-type MMTV integration site family, member 4 [K00408]
- WNT5A (129479872): wingless-type MMTV integration site family, member 5 [K00444]
- WNT5B (129483551): wingless-type MMTV integration site family, member 5 [K00444]
- WNT6 (129488447): wingless-type MMTV integration site family, member 6 [K00445]
- WNT7B (129468388): wingless-type MMTV integration site family, member 7 [K00572]
- WNT7A (129471119): wingless-type MMTV integration site family, member 7 [K00572]
- 129466482: LOW QUALITY PROTEIN: pyruvate kinase PKM-like [K00873; EC 2.7.1.40]
- PKM (129482300): (RefSeq) LOW QUALITY PROTEIN: pyruvate kinase PKM [K00873; EC 2.7.1.40]
- PIK3CD (129472333): (RefSeq) phosphatidylinositol 4,5-bisphosphate 3-kinase catalytic subunit delta isoform isoform X3 [K00922; EC 2.7.1.153]
- PIK3CB (129491246): (RefSeq) phosphatidylinositol 4,5-bisphosphate 3-kinase catalytic subunit beta isoform isoform X1 [K00922; EC 2.7.1.153]
- PIK3CA (134733102): (RefSeq) phosphatidylinositol 4,5-bisphosphate 3-kinase catalytic subunit alpha isoform isoform X1 [K00922; EC 2.7.1.153]
- WNT9A (129458313): wingless-type MMTV integration site family, member 9 [K01064]
- WNT9B (129470226): wingless-type MMTV integration site family, member 9 [K01064]
- 129463013: phosphatidylinositol-3,4,5-trisphosphate 3-phosphatase and dual-specificity protein phosphatase PTEN [K01110; EC 3.1.3.16, 3.1.3.48, 3.1.3.67]
- PTEN (129480485): phosphatidylinositol-3,4,5-trisphosphate 3-phosphatase and dual-specificity protein phosphatase PTEN [K01110; EC 3.1.3.16, 3.1.3.48, 3.1.3.67]
- WNT10A (129488449): wingless-type MMTV integration site family, member 10 [K01357]
- WNT10B (129491129): wingless-type MMTV integration site family, member 10 [K01357]
- WNT11 (129484641): wingless-type MMTV integration site family, member 11 [K01384]
- WNT16 (129484014): wingless-type MMTV integration site family, member 16 [K01558]
- APC2 (129465749): adenomatosis polyposis coli protein [K02085]
- APC (129492913): adenomatosis polyposis coli protein [K02085]
- CDK4 (129465288): cyclin-dependent kinase 4 [K02089; EC 2.7.11.22]
- CDK6 (129479499): cyclin-dependent kinase 6 [K02091; EC 2.7.11.22]
- CTNNB1 (129484046): catenin beta 1 [K02105]
- ATP6V1H (129486465): V-type H+-transporting ATPase subunit H [K02144]
- ATP6V1A (129471718): V-type H+-transporting ATPase subunit A [K02145; EC 7.1.2.2]
- ATP6V0D2 (129485837): V-type H+-transporting ATPase subunit d [K02146]
- ATP6V0D1 (129492984): V-type H+-transporting ATPase subunit d [K02146]
- ATP6V1B1 (129462609): V-type H+-transporting ATPase subunit B [K02147]
- ATP6V1B2 (129491360): V-type H+-transporting ATPase subunit B [K02147]
- ATP6V1C2 (129467593): V-type H+-transporting ATPase subunit C [K02148]
- ATP6V1C1 (129486683): V-type H+-transporting ATPase subunit C [K02148]
- ATP6V1D (129488852): V-type H+-transporting ATPase subunit D [K02149]
- ATP6V1E2 (129463153): V-type H+-transporting ATPase subunit E [K02150]
- ATP6V1E1 (129468120): V-type H+-transporting ATPase subunit E [K02150]
- ATP6V1F (129484982): V-type H+-transporting ATPase subunit F [K02151]
- 129491922: V-type H+-transporting ATPase subunit F [K02151]
- ATP6V1G3 (129458499): V-type H+-transporting ATPase subunit G [K02152]
- 129460806: V-type H+-transporting ATPase subunit G [K02152]
- ATP6V1G2 (129472946): V-type H+-transporting ATPase subunit G [K02152]
- ATP6V1G1 (129478979): V-type H+-transporting ATPase subunit G [K02152]
- 129487570: V-type H+-transporting ATPase subunit G [K02152]
- 129468952: V-type H+-transporting ATPase subunit e [K02153]
- ATP6V0E1 (129486005): V-type H+-transporting ATPase subunit e [K02153]
- 129491282: V-type H+-transporting ATPase subunit e [K02153]
- ATP6V0A2 (129460320): V-type H+-transporting ATPase subunit a [K02154]
- ATP6V0A1 (129469743): V-type H+-transporting ATPase subunit a [K02154]
- TCIRG1 (129478638): V-type H+-transporting ATPase subunit a [K02154]
- ATP6V0A4 (129485062): V-type H+-transporting ATPase subunit a [K02154]
- ATP6V0C (129462056): V-type H+-transporting ATPase 16kDa proteolipid subunit [K02155]
- 129473491: V-type H+-transporting ATPase 16kDa proteolipid subunit [K02155]
- AXIN1 (129461881): axin 1 [K02157]
- BAD (129460822): Bcl-2-antagonist of cell death [K02158]
- BAX (129459988): apoptosis regulator BAX [K02159]
- CASP3 (129481304): caspase 3 [K02187; EC 3.4.22.56]
- CDK2 (129465933): cyclin-dependent kinase 2 [K02206; EC 2.7.11.22]
- FZD2 (129470304): frizzled 2 [K02235]
- FZD3 (129491456): frizzled 3 [K02329]
- DVL2 (129470622): segment polarity protein dishevelled [K02353]
- DVL1 (129471996): segment polarity protein dishevelled [K02353]
- DVL3 (134732967): segment polarity protein dishevelled [K02353]
- FZD4 (129484708): frizzled 4 [K02354]
- FADD (129478993): FAS-associated death domain protein [K02373]
- FZD8 (129480808): frizzled 5/8 [K02375]
- FZD5 (129488337): frizzled 5/8 [K02375]
- FZD6 (129486696): frizzled 6 [K02376]
- FZD1 (129479513): frizzled 1/7 [K02432]
- FZD7 (129488283): frizzled 1/7 [K02432]
- NFKB1 (129492054): nuclear factor NF-kappa-B p105 subunit [K02580]
- NOTCH1 (129478677): Notch 1 [K02599]
- TCF7 (129457838): transcription factor 7 [K02620]
- PIK3R2 (129460949): (RefSeq) phosphatidylinositol 3-kinase regulatory subunit beta [K02649]
- PIK3R1 (129467232): (RefSeq) phosphatidylinositol 3-kinase regulatory subunit alpha isoform X1 [K02649]
- PIK3R3 (129469116): (RefSeq) phosphatidylinositol 3-kinase regulatory subunit gamma isoform X1 [K02649]
- HRAS (129471483): (RefSeq) GTPase HRas isoform X2 [K02833]
- FZD10 (129460458): frizzled 9/10 [K02842]
- FZD9 (129489782): frizzled 9/10 [K02842]
- PSMC1 (129487548): 26S proteasome regulatory subunit T2 [K03062]
- GSK3B (129471539): glycogen synthase kinase 3 beta [K03083; EC 2.7.11.26]
- SOS1 (129463149): son of sevenless [K03099]
- SOS2 (129487914): son of sevenless [K03099]
- TBPL1 (129473737): transcription initiation factor TFIID TATA-box-binding protein [K03120]
- TBP (129477305): transcription initiation factor TFIID TATA-box-binding protein [K03120]
- TBPL2 (129487854): transcription initiation factor TFIID TATA-box-binding protein [K03120]
- TNF (129473430): tumor necrosis factor superfamily, member 2 [K03156]
- TRADD (129492987): tumor necrosis factor receptor type 1-associated DEATH domain protein [K03171]
- TRAF3 (129487417): TNF receptor-associated factor 3 [K03174]
- WNT1 (129491130): wingless-type MMTV integration site family, member 1 [K03209]
- PPP2R1A (129460685): serine/threonine-protein phosphatase 2A regulatory subunit A [K03456]
- PPP2R1B (129479627): serine/threonine-protein phosphatase 2A regulatory subunit A [K03456]
- ATP6V0B (129468973): V-type H+-transporting ATPase 21kDa proteolipid subunit [K03661]
- ATP6AP1 (129476170): V-type H+-transporting ATPase S1 subunit [K03662]
- VWF (129483487): von Willebrand factor [K03900]
- PARD3 (129480799): partitioning defective protein 3 [K04237]
- PTGER4 (129464696): prostaglandin E receptor 4 [K04261]
- PRKACA (129460390): protein kinase A [K04345; EC 2.7.11.11]
- PRKACG (129490466): protein kinase A [K04345; EC 2.7.11.11]
- PRKACB (134733693): protein kinase A [K04345; EC 2.7.11.11]
- PPP2R2D (129464183): serine/threonine-protein phosphatase 2A regulatory subunit B [K04354]
- PPP2R2C (129464325): serine/threonine-protein phosphatase 2A regulatory subunit B [K04354]
- PPP2R2B (129486207): serine/threonine-protein phosphatase 2A regulatory subunit B [K04354]
- PPP2R2A (129491424): serine/threonine-protein phosphatase 2A regulatory subunit B [K04354]
- EGF (129480246): epidermal growth factor [K04357]
- EGFR (129489915): epidermal growth factor receptor [K04361; EC 2.7.10.1]
- GRB2 (129461542): (RefSeq) growth factor receptor-bound protein 2 isoform X1 [K04364]
- RAF1 (129471104): RAF proto-oncogene serine/threonine-protein kinase [K04366; EC 2.7.11.1]
- MAP2K1 (129482364): mitogen-activated protein kinase kinase 1 [K04368; EC 2.7.12.2]
- MAP2K2 (129466637): mitogen-activated protein kinase kinase 2 [K04369; EC 2.7.12.2]
- MAPK1 (129467682): mitogen-activated protein kinase 1/3 [K04371; EC 2.7.11.24]
- MAPK3 (129492526): mitogen-activated protein kinase 1/3 [K04371; EC 2.7.11.24]
- PPP2CB (129491479): (RefSeq) serine\/threonine-protein phosphatase 2A catalytic subunit beta isoform [K04382; EC 3.1.3.16]
- PPP2CA (129493383): (RefSeq) serine\/threonine-protein phosphatase 2A catalytic subunit alpha isoform [K04382; EC 3.1.3.16]
- AXIN2 (129470758): axin 2 [K04385]
- FASLG (134734793): tumor necrosis factor ligand superfamily member 6 [K04389]
- CDC42 (129471885): (RefSeq) cell division control protein 42 homolog isoform X2 [K04393]
- CASP8 (129488275): caspase 8 [K04398; EC 3.4.22.61]
- TP53 (129469721): tumor protein p53 [K04451]
- AKT3 (129458783): RAC serine/threonine-protein kinase [K04456; EC 2.7.11.1]
- AKT2 (129466472): RAC serine/threonine-protein kinase [K04456; EC 2.7.11.1]
- AKT1 (129487386): RAC serine/threonine-protein kinase [K04456; EC 2.7.11.1]
- CHUK (129467595): inhibitor of nuclear factor kappa-B kinase subunit alpha [K04467; EC 2.7.11.10]
- TCF7L1 (129461823): transcription factor 7-like 1 [K04490]
- TCF7L2 (129466010): transcription factor 7-like 2 [K04491]
- CREBBP (129462673): E1A/CREB-binding protein [K04498; EC 2.3.1.48]
- EP300 (129467881): E1A/CREB-binding protein [K04498; EC 2.3.1.48]
- CCND1 (129478909): G1/S-specific cyclin-D1 [K04503]
- PSEN1 (129487692): presenilin 1 [K04505; EC 3.4.23.-]
- GNAS (129474806): guanine nucleotide-binding protein G(s) subunit alpha [K04632]
- 129474810: guanine nucleotide-binding protein G(s) subunit alpha [K04632]
- COMP (129460376): (RefSeq) cartilage oligomeric matrix protein isoform X1 [K04659]
- THBS2 (129476842): (RefSeq) thrombospondin-2 isoform X1 [K04659]
- THBS4 (129492923): (RefSeq) thrombospondin-4 isoform X1 [K04659]
- THBS3 (134733912): (RefSeq) thrombospondin-3 isoform X1 [K04659]
- RBL1 (129474165): retinoblastoma-like protein 1 [K04681]
- RPS6KB1 (129469761): ribosomal protein S6 kinase beta [K04688; EC 2.7.11.1]
- RPS6KB2 (129478361): ribosomal protein S6 kinase beta [K04688; EC 2.7.11.1]
- IRF9 (129489316): interferon regulatory factor 9 [K04693]
- ATM (129479608): serine-protein kinase ATM [K04728; EC 2.7.11.1]
- RELA (129469920): transcription factor p65 [K04735]
- PDGFRB (129486167): platelet-derived growth factor receptor beta [K05089; EC 2.7.10.1]
- IFNAR1 (129482939): interferon receptor 1 [K05130]
- IFNAR2 (129482940): interferon receptor 2 [K05131]
- TLR3 (129481333): toll-like receptor 3 [K05401]
- TBK1 (129466309): (RefSeq) serine\/threonine-protein kinase TBK1 isoform X2 [K05410; EC 2.7.11.10]
- IRF3 (129459934): (RefSeq) interferon regulatory factor 3 isoform X1 [K05411]
- 129490328: interferon alpha [K05414]
- 129490329: interferon alpha [K05414]
- IFNA6 (129490330): interferon alpha [K05414]
- 129490331: interferon alpha [K05414]
- 129490333: interferon alpha [K05414]
- 129490334: interferon alpha [K05414]
- 129490335: interferon alpha [K05414]
- 129490336: interferon alpha [K05414]
- 129490337: interferon alpha [K05414]
- 129490338: interferon alpha [K05414]
- 129490339: interferon alpha [K05414]
- IFNB1 (129490755): interferon beta [K05415]
- VEGFA (129473483): vascular endothelial growth factor A [K05448]
- MAGI1 (129471567): atrophin-1 interacting protein 3 (BAI1-associated protein 1) [K05631]
- LAMC1 (129458349): laminin, gamma 1 [K05635]
- LAMB1 (129484886): laminin, beta 1 [K05636]
- LAMA1 (129460318): laminin, alpha 1/2 [K05637]
- LAMA2 (129473317): laminin, alpha 1/2 [K05637]
- FN1 (129488392): (RefSeq) fibronectin isoform X2 [K05717]
- ITGB1 (129480791): (RefSeq) integrin beta-1 isoform X2 [K05719]
- PTK2 (129486857): focal adhesion kinase 1 [K05725; EC 2.7.10.2]
- PXN (129459878): paxillin [K05760]
- 129458821: toll-like receptor adapter molecule 1 [K05842]
- TICAM1 (129467053): toll-like receptor adapter molecule 1 [K05842]
- CREB1 (129488339): cyclic AMP-responsive element-binding protein 1 [K05870]
- RFNG (129461436): fringe [K05948; EC 2.4.1.222]
- MFNG (129467868): fringe [K05948; EC 2.4.1.222]
- LFNG (129472418): fringe [K05948; EC 2.4.1.222]
- JAG1 (129474832): jagged-1 [K06052]
- RBPJ (129465051): recombining binding protein suppressor of hairless [K06053]
- RBPJL (129474110): recombining binding protein suppressor of hairless [K06053]
- HES1 (134732999): hairy and enhancer of split 1 [K06054]
- HES5 (129472197): hairy and enhancer of split 5 [K06055]
- HDAC1 (129469201): histone deacetylase 1/2 [K06067; EC 3.5.1.98]
- HDAC2 (129472335): histone deacetylase 1/2 [K06067; EC 3.5.1.98]
- PRKCI (134733055): atypical protein kinase C iota type [K06069; EC 2.7.11.13]
- PALS1 (129488845): MAGUK p55 subfamily member 5 [K06091]
- PATJ (129458848): InaD-like protein [K06092]
- PARD6B (129474702): partitioning defective protein 6 [K06093]
- PARD6G (129491381): partitioning defective protein 6 [K06093]
- PARD6A (129492779): partitioning defective protein 6 [K06093]
- LLGL1 (129461889): (RefSeq) lethal(2) giant larvae protein homolog 1 isoform X1 [K06094]
- LLGL2 (129462469): (RefSeq) LLGL scribble cell polarity complex component 2 isoform X1 [K06094]
- COL1A1 (129469925): collagen type I alpha [K06236]
- COL1A2 (129479484): collagen type I alpha [K06236]
- COL4A2 (129463942): collagen type IV alpha [K06237]
- COL4A1 (129463943): collagen type IV alpha [K06237]
- COL4A6 (129475582): collagen type IV alpha [K06237]
- COL4A5 (129475583): collagen type IV alpha [K06237]
- COL4A4 (129488519): collagen type IV alpha [K06237]
- COL4A3 (129488520): collagen type IV alpha [K06237]
- COL6A1 (129483115): collagen type VI alpha [K06238]
- COL6A2 (129483116): collagen type VI alpha [K06238]
- COL6A3 (129488625): collagen type VI alpha [K06238]
- COL6A6 (129491319): collagen type VI alpha [K06238]
- COL6A5 (129491321): collagen type VI alpha [K06238]
- 129491657: collagen type VI alpha [K06238]
- LAMA3 (129459302): laminin, alpha 3/5 [K06240]
- LAMA5 (129474296): laminin, alpha 3/5 [K06240]
- LAMA4 (129472279): laminin, alpha 4 [K06241]
- LAMB2 (129482058): laminin, beta 2 [K06243]
- LAMB3 (129458851): laminin, beta 3 [K06244]
- LAMB4 (129484009): laminin, beta 4 [K06245]
- LAMC2 (129458618): laminin, gamma 2 [K06246]
- LAMC3 (129478761): laminin, gamma 3 [K06247]
- CHAD (129470112): chondroadherin [K06248]
- 129470517: chondroadherin [K06248]
- RELN (129484849): reelin [K06249; EC 3.4.21.-]
- SPP1 (129492143): secreted phosphoprotein 1 [K06250]
- VTN (129470385): vitronectin [K06251]
- 129469061: tenascin [K06252]
- TNR (129469240): tenascin [K06252]
- TNXB (129473273): tenascin [K06252]
- TNC (129478969): tenascin [K06252]
- TNN (134734536): tenascin [K06252]
- IBSP (129491812): integrin binding sialoprotein [K06253]
- ITGA2B (129469534): integrin alpha 2B [K06476]
- ITGA1 (129467847): integrin alpha 1 [K06480]
- ITGA2 (129467461): integrin alpha 2 [K06481]
- ITGA3 (129469935): integrin alpha 3 [K06482]
- ITGA4 (129488127): integrin alpha 4 [K06483]
- ITGA5 (129465393): integrin alpha 5 [K06484]
- ITGA6 (129488053): integrin alpha 6 [K06485]
- ITGAV (129488146): (RefSeq) integrin alpha-V isoform X1 [K06487]
- ITGB3 (129470172): (RefSeq) integrin beta-3 [K06493]
- ITGB4 (129462159): integrin beta 4 [K06525]
- ITGA7 (129466709): integrin alpha 7 [K06583]
- ITGA8 (129491947): integrin alpha 8 [K06584]
- ITGA9 (129484706): integrin alpha 9 [K06585]
- ITGA10 (134734191): integrin alpha 10 [K06586]
- ITGA11 (129482338): integrin alpha 11 [K06587]
- ITGB5 (129471268): (RefSeq) integrin beta-5 isoform X1 [K06588]
- ITGB6 (129489442): integrin beta 6 [K06589]
- ITGB7 (129465390): integrin beta 7 [K06590]
- ITGB8 (129479418): integrin beta 8 [K06591]
- RB1 (129464058): retinoblastoma-associated protein [K06618]
- CDKN1B (129483341): cyclin-dependent kinase inhibitor 1B [K06624]
- CDKN1A (129473287): cyclin-dependent kinase inhibitor 1A [K06625]
- CCNE1 (129460038): G1/S-specific cyclin-E1 [K06626]
- CCNE2 (129486620): G1/S-specific cyclin-E1 [K06626]
- CCNA1 (129463584): cyclin-A [K06627]
- CCNA2 (129480665): cyclin-A [K06627]
- ATR (129491198): serine/threonine-protein kinase ATR [K06640; EC 2.7.11.1]
- MDM2 (129461020): (RefSeq) E3 ubiquitin-protein ligase Mdm2 isoform X2 [K06643; EC 2.3.2.27]
- 129473036: MHC class I antigen [K06751]
- 129473817: MHC class I antigen [K06751]
- 129473821: MHC class I antigen [K06751]
- 129473822: MHC class I antigen [K06751]
- 129473824: MHC class I antigen [K06751]
- 129473827: MHC class I antigen [K06751]
- FOXO1 (129463496): forkhead box protein O1 [K07201]
- MTOR (129472588): (RefSeq) serine\/threonine-protein kinase mTOR isoform X1 [K07203; EC 2.7.11.1]
- EIF4EBP1 (129491525): eukaryotic translation initiation factor 4E binding protein 1 [K07205]
- TSC1 (129478741): tuberous sclerosis 1 [K07206]
- TSC2 (129462810): tuberous sclerosis 2 [K07207]
- RHEB (129485224): Ras homolog enriched in brain [K07208]
- IKBKB (129491548): inhibitor of nuclear factor kappa-B kinase subunit beta [K07209; EC 2.7.11.10]
- IKBKG (129476172): inhibitor of nuclear factor kappa-B kinase subunit gamma [K07210]
- IKBKE (129458340): inhibitor of nuclear factor kappa-B kinase subunit epsilon [K07211; EC 2.7.11.10]
- KRAS (129483245): (RefSeq) GTPase KRas [K07827]
- NRAS (134734188): (RefSeq) GTPase NRas [K07828]
- COL9A2 (129468991): collagen type IX alpha [K08131]
- COL9A1 (129469928): collagen type IX alpha [K08131]
- COL9A3 (129474265): collagen type IX alpha [K08131]
- CSNK1A1L (129464071): casein kinase 1, alpha [K08957; EC 2.7.11.1]
- CSNK1A1 (129486185): casein kinase 1, alpha [K08957; EC 2.7.11.1]
- CREB5 (129490105): cyclic AMP-responsive element-binding protein 5 [K09047]
- CREB3L3 (129465340): cyclic AMP-responsive element-binding protein 3 [K09048]
- CREB3L1 (129483878): cyclic AMP-responsive element-binding protein 3 [K09048]
- CREB3L2 (129485054): cyclic AMP-responsive element-binding protein 3 [K09048]
- CREB3 (129490185): cyclic AMP-responsive element-binding protein 3 [K09048]
- CREB3L4 (134734346): cyclic AMP-responsive element-binding protein 3 [K09048]
- HES7 (129469854): hairy and enhancer of split 2/6/7 [K09087]
- HES2 (129472494): hairy and enhancer of split 2/6/7 [K09087]
- HES6 (129487286): hairy and enhancer of split 2/6/7 [K09087]
- HEYL (129469049): hairy and enhancer of split related with YRPW motif [K09091]
- HEY2 (129473040): hairy and enhancer of split related with YRPW motif [K09091]
- HEY1 (129486532): hairy and enhancer of split related with YRPW motif [K09091]
- IRF1 (129493356): interferon regulatory factor 1 [K09444]
- CCND2 (129483515): G1/S-specific cyclin-D2 [K10151]
- CCND3 (129473618): G1/S-specific cyclin-D3 [K10152]
- TUBG2 (129469748): tubulin gamma [K10389]
- TUBG1 (129469750): tubulin gamma [K10389]
- UBE3A (129482509): ubiquitin-protein ligase E3 A [K10587; EC 2.3.2.26]
- UBR4 (129472538): E3 ubiquitin-protein ligase UBR4 [K10691; EC 2.3.2.27]
- TERT (129464394): telomerase reverse transcriptase [K11126; EC 2.7.7.49]
- JAK1 (129458731): Janus kinase 1 [K11217; EC 2.7.10.2]
- TYK2 (129460409): non-receptor tyrosine-protein kinase TYK2 [K11219; EC 2.7.10.2]
- STAT1 (129488190): signal transducer and activator of transcription 1 [K11220]
- STAT2 (129465186): signal transducer and activator of transcription 2 [K11221]
- TADA3 (129471646): transcriptional adapter 3 [K11315]
- 129475538: serine/threonine-protein phosphatase 2A regulatory subunit B'' [K11583]
- PPP2R3C (129489211): serine/threonine-protein phosphatase 2A regulatory subunit B'' [K11583]
- PPP2R3A (129491270): serine/threonine-protein phosphatase 2A regulatory subunit B'' [K11583]
- PPP2R5A (129458757): serine/threonine-protein phosphatase 2A regulatory subunit B' [K11584]
- PPP2R5B (129465613): serine/threonine-protein phosphatase 2A regulatory subunit B' [K11584]
- PPP2R5D (129473060): serine/threonine-protein phosphatase 2A regulatory subunit B' [K11584]
- PPP2R5C (129487428): serine/threonine-protein phosphatase 2A regulatory subunit B' [K11584]
- PPP2R5E (129487785): serine/threonine-protein phosphatase 2A regulatory subunit B' [K11584]
- PTGS2 (129458621): prostaglandin-endoperoxide synthase 2 [K11987; EC 1.14.99.1]
- DLG2 (129483862): discs large protein 2 [K12075]
- DLG1 (134733200): disks large protein 1 [K12076]
- ISG15 (129472442): ubiquitin cross-reactive protein [K12159]
- NFX1 (129490260): transcriptional repressor NF-X1 [K12236]
- NHERF1 (129462083): sodium/hydrogen exchange regulatory cofactor NHE-RF1 [K13365]
- BCAP31 (129475145): (RefSeq) B-cell receptor-associated protein 31 isoform X2 [K14009]
- BAK1 (129473785): Bcl-2 homologous antagonist/killer [K14021]
- MX2 (129483010): interferon-induced GTP-binding protein Mx [K14754]
- MX1 (129483011): interferon-induced GTP-binding protein Mx [K14754]
- SCRIB (129486910): protein scribble [K16175]
- EIF2AK2 (129461573): eukaryotic translation initiation factor 2-alpha kinase 2 [K16195; EC 2.7.11.1]
- RBL2 (129492517): retinoblastoma-like protein 2 [K16332]
- THBS1 (129482620): (RefSeq) thrombospondin-1 [K16857]
- E2F1 (129474784): transcription factor E2F1 [K17454]
- PRKCZ (129471829): atypical protein kinase C zeta type [K18952; EC 2.7.11.13]
- COL2A1 (129491162): collagen type II alpha [K19719]
- NOTCH2 (134734189): Notch 2 [K20994]
- NOTCH3 (129459160): Notch 3 [K20995]
- NOTCH4 (129473799): Notch 4 [K20996]
- DLG3 (129475016): discs large protein 3 [K21098]
